A KEGG organism pathway
Organism: Roseovarius pelagicus (Prokaryotes > Bacteria > Alphaproteobacteria > Roseovarius)
Projected from a reference pathway through KEGG orthologs, so not all of it need apply to this organism.

## Interactions and regulation (reference wiring, genes placed by orthology)
* N7U68_04115 [iscS] activates sseA.
* N7U68_04115 [iscS] activates N7U68_01660 [tusA].
* moaD/N7U68_03725 [moaD] binds N7U68_19520 [moeZR].
* moaD/N7U68_03725 [moaD] activates N7U68_15205 [MOCS2B].
* N7U68_04115 [iscS] activates N7U68_19520 [moeZR].

## Genes
* N7U68_04115: cysteine desulfurase [K04487; EC 2.8.1.7]
* sseA (N7U68_09605): 3-mercaptopyruvate sulfurtransferase [K01011; EC 2.8.1.1, 2.8.1.2]
* N7U68_01660: sulfurtransferase TusA family protein [K04085; EC 2.8.1.-]
* mnmA (N7U68_03310): tRNA 2-thiouridine(34) synthase MnmA [K00566; EC 2.8.1.13]
* N7U68_15205: molybdenum cofactor biosynthesis protein MoaE [K03635; EC 2.8.1.12]
* moaA (N7U68_04915): GTP 3',8-cyclase MoaA [K03639; EC 4.1.99.22]
* N7U68_03725: MoaD/ThiS family protein [K03636]
* moaD (N7U68_15200): molybdopterin converting factor subunit 1 [K03636]
* N7U68_19520: HesA/MoeB/ThiF family protein [K21147; EC 2.7.7.80, 2.7.7.-, 2.8.1.11, 2.8.1.-]
* moaC (N7U68_04475): cyclic pyranopterin monophosphate synthase MoaC [K03637; EC 4.6.1.17]
* moaB (N7U68_10685): molybdenum cofactor biosynthesis protein B [K03638; EC 2.7.7.75]
* thiS (N7U68_19505): sulfur carrier protein ThiS [K03154]

This pathway is Sulfur relay system - Roseovarius pelagicus.
KEGG pathway rpel04122
Class: Genetic Information Processing > Folding, sorting and degradation
